Aromatic Compounds Degradation, B Ketoadipate pathway in Aquimarina latercula DSM 2041
Subsystem of EMBL GEMs Aquimarina latercula DSM 2041, a genome-scale metabolic model of Aquimarina latercula DSM 2041. It holds 4 reactions and 1 gene.
The model file names no subsystems; reactions are grouped by the subsystem or pathway that their identifiers have in BiGG, VMH, KEGG or MetaCyc, so a group may be only a fragment of its pathway.

reaction | equation | compartment | EC | gene rule | PMID
OXOAEL: 3-oxoadipate enol-lactone hydrolase | H2O + 5-Oxo-4,5-dihydrofuran-2-acetate → H+ + 3-Oxoadipate | cytosol | 3.1.1.24 | WP_027395425.1 | -
3OADPCOAT: 3-oxoadipate CoA-transferase | Succinyl-CoA + 3-Oxoadipate → 3-Oxoadipyl-CoA + Succinate | cytosol | 2.8.3.6 | - | -
PCADYOX: Protocatechuate 3 4 dioxygenase | O2 + 3,4-Dihydroxybenzoate → 2 H+ + Cis,cis-Butadiene-1,2,4-tricarboxylate | cytosol | 1.13.11.3 | - | -
MUCCY_kt: MUCCY kt | H+ + Cis,cis-Butadiene-1,2,4-tricarboxylate → 4-Carboxymuconolactone | cytosol | 5.5.1.2 | - | -